5-phospho-alpha-D-ribose 1-diphosphate biosynthesis in Alteromonas hispanica

Class: Metabolic intermediate biosynthesis. Proteins placed by automatic annotation (unreviewed entries).

Sub-pathway: 5-phospho-alpha-D-ribose 1-diphosphate from D-ribose 5-phosphate (route I)
Step 1 of 1: ribose-phosphate diphosphokinase (EC 2.7.6.1). Genes: prs (GTW09_02790, A0A6L9MRF5)
  D-ribose 5-phosphate + ATP = 5-phospho-alpha-D-ribose 1-diphosphate + AMP + H(+) [RHEA:15609]
